Organism: Blastochloris tepida. Proteins placed by automatic annotation (unreviewed entries).

Sub-pathway: 7,8-dihydroneopterin triphosphate from GTP
Step 1 of 1: GTP cyclohydrolase I (EC 3.5.4.16). Genes: folE (BLTE_18140, A0A348G0P6)
  GTP + H2O = 7,8-dihydroneopterin 3'-triphosphate + formate + H(+) [RHEA:17473]

Pathway: 7,8-dihydroneopterin triphosphate biosynthesis (cofactor biosynthesis) in Blastochloris tepida.
